A KEGG organism pathway
Organism: Fructilactobacillus fructivorans (Prokaryotes > Bacteria > Bacilli > Fructilactobacillus)
The steps and any description are KEGG's general ones. This genome's genes are matched to them by orthology.

Reactions:
  3-Oxoacyl-CoA <=> (3S)-3-Hydroxyacyl-CoA. (3S)-3-Hydroxyacyl-CoA + NAD+ <=> 3-Oxoacyl-CoA + NADH + H+ (R01778, EC 1.1.1.35). Catalysed by 3-hydroxyacyl-CoA dehydrogenase: LF543_05005.
  3-Oxohexanoyl-CoA <=> (S)-Hydroxyhexanoyl-CoA. (S)-Hydroxyhexanoyl-CoA + NAD+ <=> 3-Oxohexanoyl-CoA + NADH + H+ (R04748, EC 1.1.1.35). Catalysed by 3-hydroxyacyl-CoA dehydrogenase: LF543_05005.
  3-Oxooctanoyl-CoA <=> (S)-3-Hydroxyoctanoyl-CoA. (S)-3-Hydroxyoctanoyl-CoA + NAD+ <=> 3-Oxooctanoyl-CoA + NADH + H+ (R04745, EC 1.1.1.35). Catalysed by 3-hydroxyacyl-CoA dehydrogenase: LF543_05005.
  3-Oxodecanoyl-CoA <=> (S)-Hydroxydecanoyl-CoA. (S)-Hydroxydecanoyl-CoA + NAD+ <=> 3-Oxodecanoyl-CoA + NADH + H+ (R04743, EC 1.1.1.35). Catalysed by 3-hydroxyacyl-CoA dehydrogenase: LF543_05005.
  3-Oxododecanoyl-CoA <=> (S)-3-Hydroxydodecanoyl-CoA. (S)-3-Hydroxydodecanoyl-CoA + NAD+ <=> 3-Oxododecanoyl-CoA + NADH + H+ (R04741, EC 1.1.1.35). Catalysed by 3-hydroxyacyl-CoA dehydrogenase: LF543_05005.
  3-Oxotetradecanoyl-CoA <=> (S)-3-Hydroxytetradecanoyl-CoA. (S)-3-Hydroxytetradecanoyl-CoA + NAD+ <=> 3-Oxotetradecanoyl-CoA + NADH (R04739, EC 1.1.1.35). Catalysed by 3-hydroxyacyl-CoA dehydrogenase: LF543_05005.
  3-Oxopalmitoyl-CoA <=> (S)-3-Hydroxyhexadecanoyl-CoA. (S)-3-Hydroxyhexadecanoyl-CoA + NAD+ <=> 3-Oxopalmitoyl-CoA + NADH + H+ (R04737, EC 1.1.1.35). Catalysed by 3-hydroxyacyl-CoA dehydrogenase: LF543_05005.

The pathway described above: Fatty acid elongation - Fructilactobacillus fructivorans
KEGG pathway lfv00062
Class: Metabolism > Lipid metabolism
